S-adenosylmethioninamine biosynthesis in Cronobacter turicensis z3032

Class: Amine and polyamine biosynthesis. Proteins placed by automatic annotation (unreviewed entries).

Sub-pathway: S-adenosylmethioninamine from S-adenosyl-L-methionine
Step 1 of 1: adenosylmethionine decarboxylase (EC 4.1.1.50). Genes: speD (Ctu_07590, C9XVT3)
  S-adenosyl-L-methionine + H(+) = S-adenosyl 3-(methylsulfanyl)propylamine + CO2 [RHEA:15981]
